# Redox homeostasis > glutathione-based redox regulation > glutathione S-transferase activities > class TCHQD glutathione S-transferase

Organism: Avicennia marina
Source: MapMan bin assignment (PLAZA 5.0)

Genes assigned to this bin (1):
- MSTRG.1410

Identifier: 10.3.3.6
Parent bin: Redox homeostasis > glutathione-based redox regulation > glutathione S-transferase activities
